Pathway: Protein export - Cardiobacterium hominis
KEGG pathway chj03060
Organism: Cardiobacterium hominis (Prokaryotes > Bacteria > other Gammaproteobacteria > Cardiobacterium)
Projected from a reference pathway through KEGG orthologs, so not all of it need apply to this organism.
Only part of this genome's gene assignments is listed here.
Class: Genetic Information Processing > Folding, sorting and degradation

The protein export is the active transport of proteins from the cytoplasm to the exterior of the cell, or to the periplasmic compartment in Gram-negative bacteria. The sec dependent pathway is the general protein export system that transports newly synthesized proteins into or across the cell membrane. The translocation channel is formed from a conserved trimeric membrane protein complex, called the Sec61/SecY complex. The twin-arginine translocation (Tat) pathway is another protein transport system that transports folded proteins in bacteria, archaea, and chloroplasts. Many Tat systems comprise three functionally different membrane proteins, TatA, TatB, and TatC, but TatA and TatE seem to have overlapping functions, with TatA having by far the more important role.

Genes:
  secA (NCTC10426_01896): preprotein translocase subunit SecA [K03070; EC 7.4.2.8]
  secB (NCTC10426_01412): preprotein translocase subunit SecB [K03071]
  secD (NCTC10426_00309): preprotein translocase subunit SecD [K03072]
  secF (NCTC10426_00310): preprotein translocase subunit SecF [K03074]
  secG (NCTC10426_00843): preprotein translocase subunit SecG [K03075]
  secY (NCTC10426_00775): preprotein translocase subunit SecY [K03076]
  lepB (NCTC10426_00598): signal peptidase I [K03100; EC 3.4.21.89]
  lspA (NCTC10426_02233): signal peptidase II [K03101; EC 3.4.23.36]
  ffh (NCTC10426_00271): signal recognition particle subunit SRP54 [K03106; EC 3.6.5.4]
  ftsY (NCTC10426_02261): fused signal recognition particle receptor [K03110]
  tatA (NCTC10426_00262): sec-independent protein translocase protein TatA [K03116]
  tatB (NCTC10426_00261): sec-independent protein translocase protein TatB [K03117]
  tatC (NCTC10426_00260): sec-independent protein translocase protein TatC [K03118]
  yajC (NCTC10426_00308): preprotein translocase subunit YajC [K03210]
  yidC (NCTC10426_01192): YidC/Oxa1 family membrane protein insertase [K03217]
